Steroid biosynthesis - Pigmentibacter sp. JX0631
KEGG pathway pij00100
Organism: Pigmentibacter sp. JX0631 (Prokaryotes > Bacteria > Bdellovibrionota > Pigmentibacter)
The steps and any description are KEGG's general ones. This genome's genes are matched to them by orthology.
Class: Metabolism > Lipid metabolism

## Reactions
- trans,trans-Farnesyl diphosphate => Presqualene diphosphate. 2 trans,trans-Farnesyl diphosphate <=> Diphosphate + Presqualene diphosphate (R00702, EC 2.5.1.21). Catalysed by farnesyl-diphosphate farnesyltransferase: QEJ31_10200.
- Presqualene diphosphate => Squalene. Presqualene diphosphate + NADPH + H+ <=> Diphosphate + Squalene + NADP+ (R02872, EC 2.5.1.21). Catalysed by farnesyl-diphosphate farnesyltransferase: QEJ31_10200.
